Organism: Algisphaera agarilytica. Proteins placed by automatic annotation (unreviewed entries).

Sub-pathway: D-glyceraldehyde 3-phosphate and beta-D-fructose 6-phosphate from D-ribose 5-phosphate and D-xylulose 5-phosphate (non-oxidative stage)
Step 2 of 3: transaldolase (EC 2.2.1.2). Genes: tal (HNQ40_002824, A0A7X0H846)
  D-sedoheptulose 7-phosphate + D-glyceraldehyde 3-phosphate = D-erythrose 4-phosphate + beta-D-fructose 6-phosphate [RHEA:17053]

Sub-pathway: D-ribulose 5-phosphate from D-glucose 6-phosphate (oxidative stage)
Step 1 of 3: glucose-6-phosphate dehydrogenase (NADP(+)) (EC 1.1.1.49); glucose-6-phosphate dehydrogenase [NAD(P)(+)] (EC 1.1.1.363). Genes: zwf (HNQ40_002797, A0A7X0H838)
  D-glucose 6-phosphate + NADP(+) = 6-phospho-D-glucono-1,5-lactone + NADPH + H(+) [RHEA:15841]
Step 2 of 3: 6-phosphogluconolactonase (EC 3.1.1.31). Genes: pgl (HNQ40_002799, A0A7X0H8D0)
  6-phospho-D-glucono-1,5-lactone + H2O = 6-phospho-D-gluconate + H(+) [RHEA:12556]
Step 3 of 3: phosphogluconate dehydrogenase (NADP(+)-dependent, decarboxylating) (EC 1.1.1.44). Genes: HNQ40_002082 (A0A7X0LL53)
  6-phospho-D-gluconate + NADP(+) = D-ribulose 5-phosphate + CO2 + NADPH [RHEA:10116]

Pathway: pentose phosphate pathway (carbohydrate degradation) in Algisphaera agarilytica.
